# Protein biosynthesis > ribosome biogenesis > rRNA biosynthesis > post-transcriptional rRNA modification > methylation > C/D small nucleolar ribonucleoprotein (snoRNP) rRNA methylation complex > component Snu13

Organism: Lolium perenne
Source: MapMan bin assignment (PLAZA 5.0)

Genes assigned to this bin (1):
- V3.Lp_chr4_0G23578

Identifier: 17.1.1.2.1.5.4
Parent bin: Protein biosynthesis > ribosome biogenesis > rRNA biosynthesis > post-transcriptional rRNA modification > methylation > C/D small nucleolar ribonucleoprotein (snoRNP) rRNA methylation complex
